# Peptidoglycan biosynthesis - Thalassotalea sp. HSM 43
KEGG pathway tht00550
Organism: Thalassotalea sp. HSM 43 (Prokaryotes > Bacteria > other Gammaproteobacteria > Thalassotalea)
The steps and any description are KEGG's general ones. This genome's genes are matched to them by orthology.
Class: Metabolism > Glycan biosynthesis and metabolism

Peptidoglycan is a macromolecule made of long aminosugar strands cross-linked by short peptides. It forms the cell wall in bacteria surrounding the cytoplasmic membrane. The glycan strands are typically comprised of repeating N-acetylglucosamine (GlcNAc) and N-acetylmuramic acid (MurNAc) disaccharides. Each MurNAc is linked to a peptide of three to five amino acid residues. Disaccharide subunits are first assembled on the cytoplasmic side of the bacterial membrane on a polyisoprenoid anchor (lipid I and II). Polymerization of disaccharide subunits by transglycosylases and cross-linking of glycan strands by transpeptidases occur on the other side of the membrane. Bacterial cell wall biosynthesis inhibitors form a major class of antibiotics.

## Reactions
* UDP-N-acetyl-alpha-D-glucosamine => UDP-N-acetyl-3-(1-carboxyvinyl)-D-glucosamine. Phosphoenolpyruvate + UDP-N-acetyl-alpha-D-glucosamine <=> UDP-N-acetyl-3-(1-carboxyvinyl)-D-glucosamine + Orthophosphate (R00660, EC 2.5.1.7). Catalysed by UDP-N-acetylglucosamine 1-carboxyvinyltransferase: murA (E2K93_10515).
* UDP-N-acetyl-3-(1-carboxyvinyl)-D-glucosamine => UDP-N-acetylmuramate. UDP-N-acetylmuramate + NAD+ <=> UDP-N-acetyl-3-(1-carboxyvinyl)-D-glucosamine + NADH + H+ (R03191, EC 1.3.1.98). Catalysed by UDP-N-acetylmuramate dehydrogenase: murB (E2K93_06215).
* UDP-N-acetylmuramate => UDP-N-acetylmuramoyl-L-alanine. ATP + UDP-N-acetylmuramate + L-Alanine <=> ADP + Orthophosphate + UDP-N-acetylmuramoyl-L-alanine (R03193, EC 6.3.2.8). Catalysed by UDP-N-acetylmuramate--alanine ligase: murC (E2K93_10720).
* UDP-N-acetylmuramoyl-L-alanine => UDP-N-acetylmuramoyl-L-alanyl-D-glutamate. ATP + UDP-N-acetylmuramoyl-L-alanine + D-Glutamate <=> ADP + Orthophosphate + UDP-N-acetylmuramoyl-L-alanyl-D-glutamate (R02783, EC 6.3.2.9). Catalysed by UDP-N-acetylmuramoylalanine--D-glutamate ligase: murD (E2K93_10705).
* UDP-N-acetylmuramoyl-L-alanyl-gamma-D-glutamyl-L-lysine + D-Alanyl-D-alanine => UDPMurNAc(oyl-L-Ala-D-gamma-Glu-L-Lys-D-Ala-D-Ala). ATP + UDP-N-acetylmuramoyl-L-alanyl-gamma-D-glutamyl-L-lysine + D-Alanyl-D-alanine <=> ADP + Orthophosphate + UDPMurNAc(oyl-L-Ala-D-gamma-Glu-L-Lys-D-Ala-D-Ala) (R04573, EC 6.3.2.10). Catalysed by UDP-N-acetylmuramoyl-tripeptide--D-alanyl-D-alanine ligase: murF (E2K93_10695).
* UDPMurNAc(oyl-L-Ala-D-gamma-Glu-L-Lys-D-Ala-D-Ala) + di-trans,poly-cis-Undecaprenyl phosphate => MurAc(oyl-L-Ala-D-gamma-Glu-L-Lys-D-Ala-D-Ala)-diphospho-undecaprenol. UDPMurNAc(oyl-L-Ala-D-gamma-Glu-L-Lys-D-Ala-D-Ala) + di-trans,poly-cis-Undecaprenyl phosphate <=> UMP + MurAc(oyl-L-Ala-D-gamma-Glu-L-Lys-D-Ala-D-Ala)-diphospho-undecaprenol (R05629, EC 2.7.8.13). Catalysed by phospho-N-acetylmuramoyl-pentapeptide-transferase: mraY (E2K93_10700).
* MurAc(oyl-L-Ala-D-gamma-Glu-L-Lys-D-Ala-D-Ala)-diphospho-undecaprenol => Undecaprenyl-diphospho-N-acetylmuramoyl-(N-acetylglucosamine)-L-alanyl-gamma-D-glutamyl-L-lysyl-D-alanyl-D-alanine. MurAc(oyl-L-Ala-D-gamma-Glu-L-Lys-D-Ala-D-Ala)-diphospho-undecaprenol + UDP-N-acetyl-alpha-D-glucosamine <=> Undecaprenyl-diphospho-N-acetylmuramoyl-(N-acetylglucosamine)-L-alanyl-gamma-D-glutamyl-L-lysyl-D-alanyl-D-alanine + UDP (R05662, EC 2.4.1.227). Catalysed by UDP-N-acetylglucosamine--N-acetylmuramyl-(pentapeptide) pyrophosphoryl-undecaprenol N-acetylglucosamine transferase: murG (E2K93_10715).
* UDP-N-acetylmuramoyl-L-alanyl-D-glutamate => UDP-N-acetylmuramoyl-L-alanyl-gamma-D-glutamyl-meso-2,6-diaminopimelate. ATP + UDP-N-acetylmuramoyl-L-alanyl-D-glutamate + meso-2,6-Diaminoheptanedioate <=> ADP + Orthophosphate + UDP-N-acetylmuramoyl-L-alanyl-gamma-D-glutamyl-meso-2,6-diaminopimelate (R02788, EC 6.3.2.13). Catalysed by UDP-N-acetylmuramoyl-L-alanyl-D-glutamate--2,6-diaminopimelate ligase: murE (E2K93_10690).
* UDP-N-acetylmuramoyl-L-alanyl-gamma-D-glutamyl-meso-2,6-diaminopimelate + D-Alanyl-D-alanine => UDP-N-acetylmuramoyl-L-alanyl-D-glutamyl-6-carboxy-L-lysyl-D-alanyl-D-alanine. ATP + UDP-N-acetylmuramoyl-L-alanyl-gamma-D-glutamyl-meso-2,6-diaminopimelate + D-Alanyl-D-alanine <=> ADP + Orthophosphate + UDP-N-acetylmuramoyl-L-alanyl-D-glutamyl-6-carboxy-L-lysyl-D-alanyl-D-alanine (R04617, EC 6.3.2.10). Catalysed by UDP-N-acetylmuramoyl-tripeptide--D-alanyl-D-alanine ligase: murF.
* UDP-N-acetylmuramoyl-L-alanyl-D-glutamyl-6-carboxy-L-lysyl-D-alanyl-D-alanine + di-trans,poly-cis-Undecaprenyl phosphate => Undecaprenyl-diphospho-N-acetylmuramoyl-L-alanyl-D-glutamyl-meso-2,6-diaminopimeloyl-D-alanyl-D-alanine. UDP-N-acetylmuramoyl-L-alanyl-D-glutamyl-6-carboxy-L-lysyl-D-alanyl-D-alanine + di-trans,poly-cis-Undecaprenyl phosphate <=> UMP + Undecaprenyl-diphospho-N-acetylmuramoyl-L-alanyl-D-glutamyl-meso-2,6-diaminopimeloyl-D-alanyl-D-alanine (R05630, EC 2.7.8.13). Catalysed by phospho-N-acetylmuramoyl-pentapeptide-transferase: mraY.
* Undecaprenyl-diphospho-N-acetylmuramoyl-L-alanyl-D-glutamyl-meso-2,6-diaminopimeloyl-D-alanyl-D-alanine => Undecaprenyl-diphospho-N-acetylmuramoyl-(N-acetylglucosamine)-L-alanyl-D-glutamyl-meso-2,6-diaminopimeloyl-D-alanyl-D-alanine. Undecaprenyl-diphospho-N-acetylmuramoyl-L-alanyl-D-glutamyl-meso-2,6-diaminopimeloyl-D-alanyl-D-alanine + UDP-N-acetyl-alpha-D-glucosamine <=> Undecaprenyl-diphospho-N-acetylmuramoyl-(N-acetylglucosamine)-L-alanyl-D-glutamyl-meso-2,6-diaminopimeloyl-D-alanyl-D-alanine + UDP (R05032, EC 2.4.1.227). Catalysed by UDP-N-acetylglucosamine--N-acetylmuramyl-(pentapeptide) pyrophosphoryl-undecaprenol N-acetylglucosamine transferase: murG.
* UDP-N-acetyl-3-(1-carboxyvinyl)-D-glucosamine => UDP-N-acetylmuramate. UDP-N-acetylmuramate + NADP+ <=> UDP-N-acetyl-3-(1-carboxyvinyl)-D-glucosamine + NADPH + H+ (R03192, EC 1.3.1.98). Catalysed by UDP-N-acetylmuramate dehydrogenase: murB.
* D-Alanine <=> D-Alanyl-D-alanine. ATP + 2 D-Alanine <=> ADP + Orthophosphate + D-Alanyl-D-alanine (R01150, EC 6.3.2.4). Catalysed by D-alanine-D-alanine ligase: E2K93_10725.
* trans,trans-Farnesyl diphosphate => di-trans,poly-cis-Undecaprenyl diphosphate. trans,trans-Farnesyl diphosphate + 8 Isopentenyl diphosphate <=> di-trans,poly-cis-Undecaprenyl diphosphate + 8 Diphosphate (R06447, EC 2.5.1.31). Catalysed by undecaprenyl diphosphate synthase: E2K93_14645.
* di-trans,poly-cis-Undecaprenyl diphosphate => di-trans,poly-cis-Undecaprenyl phosphate. di-trans,poly-cis-Undecaprenyl diphosphate + H2O <=> di-trans,poly-cis-Undecaprenyl phosphate + Orthophosphate (R05627, EC 3.6.1.27). Catalysed by undecaprenyl-diphosphatase: E2K93_04670.

## Other genes on the map
* E2K93_09855: penicillin-binding protein 1A [K05366; EC 2.4.99.28, 3.4.16.4]
* mrcB (E2K93_10255): penicillin-binding protein 1B [K05365; EC 2.4.99.28, 3.4.16.4]
* mrdA (E2K93_14415): penicillin-binding protein 2 [K05515; EC 3.4.16.4]
* E2K93_10685: peptidoglycan glycosyltransferase FtsI [K03587; EC 3.4.16.4]
* E2K93_14400: D-alanyl-D-alanine carboxypeptidase [K07258; EC 3.4.16.4]
